L-kynurenine degradation in Cryobacterium zongtaii

Class: Amino-acid degradation. Proteins placed by automatic annotation (unreviewed entries).

Sub-pathway: L-alanine and anthranilate from L-kynurenine
Step 1 of 1: kynureninase (EC 3.7.1.3). Genes: C3B61_02135 (A0A2S3ZLN0)
  L-kynurenine + H2O = anthranilate + L-alanine + H(+) [RHEA:16813]
  3-hydroxy-L-kynurenine + H2O = 3-hydroxyanthranilate + L-alanine + H(+) [RHEA:25143]
